Pathway: Metabolism of xenobiotics by cytochrome P450 - Piliocolobus tephrosceles (Ugandan red Colobus)
KEGG pathway pteh00980
Organism: Piliocolobus tephrosceles (Ugandan red Colobus) (Eukaryotes > Animals > Mammals > Primates)
The steps and any description are KEGG's general ones. This genome's genes are matched to them by orthology.
Class: Metabolism > Xenobiotics biodegradation and metabolism

Reactions:
* Naphthalene => (1S,2R)-Naphthalene 1,2-oxide + (1R,2S)-Naphthalene 1,2-oxide. Naphthalene + NADPH + Oxygen + H+ <=> (1R,2S)-Naphthalene 1,2-oxide + NADP+ + H2O (R07000, EC 1.14.14.1, 1.14.14.-). Catalysed by cytochrome P450 family 1 subfamily A1: CYP1A1 (111529702); cytochrome P450 family 1 subfamily A2: CYP1A2 (111529709); cytochrome P450 family 2 subfamily E1: CYP2E1 (111522057); cytochrome P450 family 2 subfamily F: 111553996; cytochrome P450 family 2 subfamily S1: CYP2S1 (111554048); cytochrome P450 family 2 subfamily A6: 111554025; cytochrome P450 family 3 subfamily A4: CYP3A4 (111530171), 111534893; cytochrome P450 family 2 subfamily B6: 111554026.
* (1R,2S)-Naphthalene 1,2-oxide => (1R)-Hydroxy-(2R)-glutathionyl-1,2-dihydronaphthalene. (1R,2S)-Naphthalene 1,2-oxide + Glutathione <=> (1R)-Hydroxy-(2R)-glutathionyl-1,2-dihydronaphthalene (R07002, EC 2.5.1.18). Catalysed by glutathione S-transferase: 111522006, GSTT2B (111522012), 111522013, 111534279, 111535138, 111536478, GSTO1 (111538879), GSTO2 (111538880), MGST3 (111539279), 111548322, GSTA4 (111549770), 111549802, 111549804, 111549909, MGST2 (111551904), MGST1 (111552074), GSTM4 (111556007), 111556009, 113219771, 113224602, 113224603, 113224604, 113224605, 113225053, 116418391; prostaglandin-H2 D-isomerase / glutathione transferase: HPGDS (111527138); glutathione S-transferase kappa 1: GSTK1 (111521442); glutathione S-transferase P: GSTP1 (111522339).
* (1R,2S)-Naphthalene 1,2-oxide => 1,2-Dihydronaphthalene-1,2-diol. (1R,2S)-Naphthalene 1,2-oxide + H2O <=> 1,2-Dihydronaphthalene-1,2-diol (R07013, EC 3.3.2.9). Catalysed by microsomal epoxide hydrolase: EPHX1 (111537082).
* (1S,2R)-Naphthalene 1,2-oxide => (1R)-Glutathionyl-(2R)-hydroxy-1,2-dihydronaphthalene. (1S,2R)-Naphthalene 1,2-oxide + Glutathione <=> (1R)-Glutathionyl-(2R)-hydroxy-1,2-dihydronaphthalene (R07003, EC 2.5.1.18). Catalysed by glutathione S-transferase: 111522006, GSTT2B, 111522013, 111534279, 111535138, 111536478, GSTO1, GSTO2, MGST3, 111548322, GSTA4, 111549802, 111549804, 111549909, MGST2, MGST1, GSTM4, 111556009, 113219771, 113224602, 113224603, 113224604, 113224605, 113225053, 116418391; prostaglandin-H2 D-isomerase / glutathione transferase: HPGDS; glutathione S-transferase kappa 1: GSTK1; glutathione S-transferase P: GSTP1.
* (1S,2R)-Naphthalene 1,2-oxide => (1S)-Hydroxy-(2S)-glutathionyl-1,2-dihydronaphthalene. (1S,2R)-Naphthalene 1,2-oxide + Glutathione <=> (1S)-Hydroxy-(2S)-glutathionyl-1,2-dihydronaphthalene (R07004, EC 2.5.1.18). Catalysed by glutathione S-transferase: 111522006, GSTT2B, 111522013, 111534279, 111535138, 111536478, GSTO1, GSTO2, MGST3, 111548322, GSTA4, 111549802, 111549804, 111549909, MGST2, MGST1, GSTM4, 111556009, 113219771, 113224602, 113224603, 113224604, 113224605, 113225053, 116418391; prostaglandin-H2 D-isomerase / glutathione transferase: HPGDS; glutathione S-transferase kappa 1: GSTK1; glutathione S-transferase P: GSTP1.
* (1S,2R)-Naphthalene 1,2-oxide => 1,2-Dihydronaphthalene-1,2-diol. (1S,2R)-Naphthalene 1,2-oxide + H2O <=> 1,2-Dihydronaphthalene-1,2-diol (R07014, EC 3.3.2.9). Catalysed by microsomal epoxide hydrolase: EPHX1.
* Naphthalene => (1S,2R)-Naphthalene 1,2-oxide + (1R,2S)-Naphthalene 1,2-oxide. Naphthalene + NADPH + Oxygen + H+ <=> (1S,2R)-Naphthalene 1,2-oxide + NADP+ + H2O (R07001, EC 1.14.14.1, 1.14.14.-). Catalysed by cytochrome P450 family 1 subfamily A1: CYP1A1; cytochrome P450 family 1 subfamily A2: CYP1A2; cytochrome P450 family 2 subfamily E1: CYP2E1; cytochrome P450 family 2 subfamily F: 111553996; cytochrome P450 family 2 subfamily S1: CYP2S1; cytochrome P450 family 2 subfamily A6: 111554025; cytochrome P450 family 3 subfamily A4: CYP3A4, 111534893.
* 1-Nitronaphthalene => 1-Nitronaphthalene-5,6-oxide + 1-Nitronaphthalene-7,8-oxide. 1-Nitronaphthalene + NADPH + Oxygen + H+ <=> 1-Nitronaphthalene-7,8-oxide + NADP+ + H2O (R07021, EC 1.14.14.1, 1.14.14.-). Catalysed by cytochrome P450 family 1 subfamily A1: CYP1A1; cytochrome P450 family 1 subfamily A2: CYP1A2; cytochrome P450 family 2 subfamily E1: CYP2E1.
* 1-Nitronaphthalene-7,8-oxide => 1-Nitro-7-hydroxy-8-glutathionyl-7,8-dihydronaphthalene. 1-Nitronaphthalene-7,8-oxide + Glutathione <=> 1-Nitro-7-hydroxy-8-glutathionyl-7,8-dihydronaphthalene (R07023, EC 2.5.1.18). Catalysed by glutathione S-transferase: 111522006, GSTT2B, 111522013, 111534279, 111535138, 111536478, GSTO1, GSTO2, MGST3, 111548322, GSTA4, 111549802, 111549804, 111549909, MGST2, MGST1, GSTM4, 111556009, 113219771, 113224602, 113224603, 113224604, 113224605, 113225053, 116418391; prostaglandin-H2 D-isomerase / glutathione transferase: HPGDS; glutathione S-transferase kappa 1: GSTK1; glutathione S-transferase P: GSTP1.
* 1-Nitronaphthalene-7,8-oxide => 1-Nitro-7-glutathionyl-8-hydroxy-7,8-dihydronaphthalene. 1-Nitronaphthalene-7,8-oxide + Glutathione <=> 1-Nitro-7-glutathionyl-8-hydroxy-7,8-dihydronaphthalene (R07024, EC 2.5.1.18). Catalysed by glutathione S-transferase: 111522006, GSTT2B, 111522013, 111534279, 111535138, 111536478, GSTO1, GSTO2, MGST3, 111548322, GSTA4, 111549802, 111549804, 111549909, MGST2, MGST1, GSTM4, 111556009, 113219771, 113224602, 113224603, 113224604, 113224605, 113225053, 116418391; prostaglandin-H2 D-isomerase / glutathione transferase: HPGDS; glutathione S-transferase kappa 1: GSTK1; glutathione S-transferase P: GSTP1.
* 1-Nitronaphthalene-5,6-oxide => 1-Nitro-5-hydroxy-6-glutathionyl-5,6-dihydronaphthalene. 1-Nitronaphthalene-5,6-oxide + Glutathione <=> 1-Nitro-5-hydroxy-6-glutathionyl-5,6-dihydronaphthalene (R07025, EC 2.5.1.18). Catalysed by glutathione S-transferase: 111522006, GSTT2B, 111522013, 111534279, 111535138, 111536478, GSTO1, GSTO2, MGST3, 111548322, GSTA4, 111549802, 111549804, 111549909, MGST2, MGST1, GSTM4, 111556009, 113219771, 113224602, 113224603, 113224604, 113224605, 113225053, 116418391; prostaglandin-H2 D-isomerase / glutathione transferase: HPGDS; glutathione S-transferase kappa 1: GSTK1; glutathione S-transferase P: GSTP1.
* 1-Nitronaphthalene-5,6-oxide => 1-Nitro-5-glutathionyl-6-hydroxy-5,6-dihydronaphthalene. 1-Nitronaphthalene-5,6-oxide + Glutathione <=> 1-Nitro-5-glutathionyl-6-hydroxy-5,6-dihydronaphthalene (R07026, EC 2.5.1.18). Catalysed by glutathione S-transferase: 111522006, GSTT2B, 111522013, 111534279, 111535138, 111536478, GSTO1, GSTO2, MGST3, 111548322, GSTA4, 111549802, 111549804, 111549909, MGST2, MGST1, GSTM4, 111556009, 113219771, 113224602, 113224603, 113224604, 113224605, 113225053, 116418391; prostaglandin-H2 D-isomerase / glutathione transferase: HPGDS; glutathione S-transferase kappa 1: GSTK1; glutathione S-transferase P: GSTP1.
* 1-Nitronaphthalene-5,6-oxide => 1-Nitro-5,6-dihydroxy-dihydronaphthalene. 1-Nitronaphthalene-5,6-oxide + H2O <=> 1-Nitro-5,6-dihydroxy-dihydronaphthalene (R07027, EC 3.3.2.9). Catalysed by microsomal epoxide hydrolase: EPHX1.
* 1-Nitronaphthalene => 1-Nitronaphthalene-5,6-oxide + 1-Nitronaphthalene-7,8-oxide. 1-Nitronaphthalene + NADPH + Oxygen + H+ <=> 1-Nitronaphthalene-5,6-oxide + NADP+ + H2O (R07022, EC 1.14.14.1, 1.14.14.-). Catalysed by cytochrome P450 family 1 subfamily A1: CYP1A1; cytochrome P450 family 1 subfamily A2: CYP1A2; cytochrome P450 family 2 subfamily E1: CYP2E1.
* Bromobenzene => Bromobenzene-3,4-oxide. Bromobenzene + NADPH + Oxygen + H+ <=> Bromobenzene-3,4-oxide + NADP+ + H2O (R07066, EC 1.14.14.-). Catalysed by cytochrome P450 family 2 subfamily E1: CYP2E1.
* Bromobenzene-3,4-oxide => 3,4-Dihydro-3-hydroxy-4-S-glutathionyl bromobenzene. Bromobenzene-3,4-oxide + Glutathione <=> 3,4-Dihydro-3-hydroxy-4-S-glutathionyl bromobenzene (R07069, EC 2.5.1.18). Catalysed by glutathione S-transferase: 111522006, GSTT2B, 111522013, 111534279, 111535138, 111536478, GSTO1, GSTO2, MGST3, 111548322, GSTA4, 111549802, 111549804, 111549909, MGST2, MGST1, GSTM4, 111556009, 113219771, 113224602, 113224603, 113224604, 113224605, 113225053, 116418391; prostaglandin-H2 D-isomerase / glutathione transferase: HPGDS; glutathione S-transferase kappa 1: GSTK1; glutathione S-transferase P: GSTP1.
* Bromobenzene-3,4-oxide => Bromobenzene-3,4-dihydrodiol. Bromobenzene-3,4-oxide + H2O <=> Bromobenzene-3,4-dihydrodiol (R07071, EC 3.3.2.9). Catalysed by microsomal epoxide hydrolase: EPHX1.
* 4-Bromophenol => 4-Bromophenol-2,3-epoxide. 4-Bromophenol + NADPH + Oxygen + H+ <=> 4-Bromophenol-2,3-epoxide + NADP+ + H2O (R07075, EC 1.14.14.-). Catalysed by cytochrome P450 family 2 subfamily E1: CYP2E1.
* Bromobenzene => Bromobenzene-2,3-oxide. Bromobenzene + NADPH + Oxygen + H+ <=> Bromobenzene-2,3-oxide + NADP+ + H2O (R07068, EC 1.14.14.-). Catalysed by cytochrome P450 family 2 subfamily E1: CYP2E1.
* Bromobenzene-2,3-oxide => 2,3-Dihydro-2-S-glutathionyl-3-hydroxy bromobenzene. Bromobenzene-2,3-oxide + Glutathione <=> 2,3-Dihydro-2-S-glutathionyl-3-hydroxy bromobenzene (R07070, EC 2.5.1.18). Catalysed by glutathione S-transferase: 111522006, GSTT2B, 111522013, 111534279, 111535138, 111536478, GSTO1, GSTO2, MGST3, 111548322, GSTA4, 111549802, 111549804, 111549909, MGST2, MGST1, GSTM4, 111556009, 113219771, 113224602, 113224603, 113224604, 113224605, 113225053, 116418391; prostaglandin-H2 D-isomerase / glutathione transferase: HPGDS; glutathione S-transferase kappa 1: GSTK1; glutathione S-transferase P: GSTP1.
* Bromobenzene-2,3-oxide => Bromobenzene-2,3-dihydrodiol. Bromobenzene-2,3-oxide + H2O <=> Bromobenzene-2,3-dihydrodiol (R07072, EC 3.3.2.9). Catalysed by microsomal epoxide hydrolase: EPHX1.
* Benzo[a]pyrene => Benzo[a]pyrene-4,5-oxide + Benzo[a]pyrene-9,10-oxide + Benzo[a]pyrene-7,8-oxide. Benzo[a]pyrene + NADPH + Oxygen + H+ <=> Benzo[a]pyrene-9,10-oxide + NADP+ + H2O (R07079, EC 1.14.14.1, 1.14.14.-). Catalysed by cytochrome P450 family 1 subfamily A1: CYP1A1; cytochrome P450 family 1 subfamily B1: CYP1B1 (111545371); cytochrome P450 family 3 subfamily A4: CYP3A4, 111534893; cytochrome P450 family 2 subfamily C9: 111531037, 111552212.
* Benzo[a]pyrene-7,8-oxide => Benzo[a]pyrene-7,8-dihydrodiol. Benzo[a]pyrene-7,8-oxide + H2O <=> Benzo[a]pyrene-7,8-dihydrodiol (R07082, EC 3.3.2.9). Catalysed by microsomal epoxide hydrolase: EPHX1.
* Benzo[a]pyrene-7,8-dihydrodiol => 7,8-Dihydro-7-hydroxy-8-S-glutathionyl-benzo[a]pyrene. Benzo[a]pyrene-7,8-dihydrodiol + Glutathione <=> 7,8-Dihydro-7-hydroxy-8-S-glutathionyl-benzo[a]pyrene + H2O (R07084, EC 2.5.1.18). Catalysed by glutathione S-transferase: 111522006, GSTT2B, 111522013, 111534279, 111535138, 111536478, GSTO1, GSTO2, MGST3, 111548322, GSTA4, 111549802, 111549804, 111549909, MGST2, MGST1, GSTM4, 111556009, 113219771, 113224602, 113224603, 113224604, 113224605, 113225053, 116418391; prostaglandin-H2 D-isomerase / glutathione transferase: HPGDS; glutathione S-transferase kappa 1: GSTK1; glutathione S-transferase P: GSTP1.
* Benzo[a]pyrene-7,8-dihydrodiol => Benzo[a]pyrene-7,8-dihydrodiol-9,10-oxide. Benzo[a]pyrene-7,8-dihydrodiol + NADPH + Oxygen + H+ <=> Benzo[a]pyrene-7,8-dihydrodiol-9,10-oxide + NADP+ + H2O (R07085, EC 1.14.14.1, 1.14.14.-). Catalysed by cytochrome P450 family 1 subfamily A1: CYP1A1; cytochrome P450 family 1 subfamily B1: CYP1B1; cytochrome P450 family 3 subfamily A4: CYP3A4, 111534893; cytochrome P450 family 2 subfamily C9: 111531037, 111552212.
* 9-Hydroxybenzo[a]pyrene => 9-Hydroxybenzo[a]pyrene-4,5-oxide. 9-Hydroxybenzo[a]pyrene + NADPH + Oxygen + H+ <=> 9-Hydroxybenzo[a]pyrene-4,5-oxide + NADP+ + H2O (R07087, EC 1.14.14.1, 1.14.14.-). Catalysed by cytochrome P450 family 1 subfamily A1: CYP1A1; cytochrome P450 family 1 subfamily B1: CYP1B1; cytochrome P450 family 3 subfamily A4: CYP3A4, 111534893; cytochrome P450 family 2 subfamily C9: 111531037, 111552212.
* Benzo[a]pyrene-4,5-oxide => 4,5-Dihydro-4-hydroxy-5-S-glutathionyl-benzo[a]pyrene. Benzo[a]pyrene-4,5-oxide + Glutathione <=> 4,5-Dihydro-4-hydroxy-5-S-glutathionyl-benzo[a]pyrene (R07083, EC 2.5.1.18). Catalysed by glutathione S-transferase: 111522006, GSTT2B, 111522013, 111534279, 111535138, 111536478, GSTO1, GSTO2, MGST3, 111548322, GSTA4, 111549802, 111549804, 111549909, MGST2, MGST1, GSTM4, 111556009, 113219771, 113224602, 113224603, 113224604, 113224605, 113225053, 116418391; prostaglandin-H2 D-isomerase / glutathione transferase: HPGDS; glutathione S-transferase kappa 1: GSTK1; glutathione S-transferase P: GSTP1.
* Benzo[a]pyrene => Benzo[a]pyrene-4,5-oxide + Benzo[a]pyrene-9,10-oxide + Benzo[a]pyrene-7,8-oxide. Benzo[a]pyrene + NADPH + Oxygen + H+ <=> Benzo[a]pyrene-7,8-oxide + NADP+ + H2O (R07080, EC 1.14.14.1, 1.14.14.-). Catalysed by cytochrome P450 family 1 subfamily A1: CYP1A1; cytochrome P450 family 1 subfamily B1: CYP1B1; cytochrome P450 family 3 subfamily A4: CYP3A4, 111534893; cytochrome P450 family 2 subfamily C9: 111531037, 111552212.
* Benzo[a]pyrene => Benzo[a]pyrene-4,5-oxide + Benzo[a]pyrene-9,10-oxide + Benzo[a]pyrene-7,8-oxide. Benzo[a]pyrene + NADPH + Oxygen + H+ <=> Benzo[a]pyrene-4,5-oxide + NADP+ + H2O (R07081, EC 1.14.14.1, 1.14.14.-). Catalysed by cytochrome P450 family 1 subfamily A1: CYP1A1; cytochrome P450 family 1 subfamily B1: CYP1B1; cytochrome P450 family 3 subfamily A4: CYP3A4, 111534893; cytochrome P450 family 2 subfamily C9: 111531037, 111552212.
* 1,1-Dichloroethylene => 2,2-Dichloroacetaldehyde. 1,1-Dichloroethylene + NADPH + Oxygen + H+ <=> 2,2-Dichloroacetaldehyde + NADP+ + H2O (R07088, EC 1.14.14.-). Catalysed by cytochrome P450 family 2 subfamily E1: CYP2E1.
* 2,2-Dichloroacetaldehyde => S-(2,2-Dichloro-1-hydroxy)ethyl glutathione. 2,2-Dichloroacetaldehyde + Glutathione <=> S-(2,2-Dichloro-1-hydroxy)ethyl glutathione (R07091, EC 2.5.1.18). Catalysed by glutathione S-transferase: 111522006, GSTT2B, 111522013, 111534279, 111535138, 111536478, GSTO1, GSTO2, MGST3, 111548322, GSTA4, 111549802, 111549804, 111549909, MGST2, MGST1, GSTM4, 111556009, 113219771, 113224602, 113224603, 113224604, 113224605, 113225053, 116418391; prostaglandin-H2 D-isomerase / glutathione transferase: HPGDS; glutathione S-transferase kappa 1: GSTK1; glutathione S-transferase P: GSTP1.
* 1,1-Dichloroethylene => 1,1-Dichloroethylene epoxide. 1,1-Dichloroethylene + NADPH + Oxygen + H+ <=> 1,1-Dichloroethylene epoxide + NADP+ + H2O (R07089, EC 1.14.14.-). Catalysed by cytochrome P450 family 2 subfamily E1: CYP2E1.
* 1,1-Dichloroethylene epoxide => 2-(S-Glutathionyl)acetyl chloride. 1,1-Dichloroethylene epoxide + Glutathione <=> 2-(S-Glutathionyl)acetyl chloride + Hydrochloric acid (R07092, EC 2.5.1.18). Catalysed by glutathione S-transferase: 111522006, GSTT2B, 111522013, 111534279, 111535138, 111536478, GSTO1, GSTO2, MGST3, 111548322, GSTA4, 111549802, 111549804, 111549909, MGST2, MGST1, GSTM4, 111556009, 113219771, 113224602, 113224603, 113224604, 113224605, 113225053, 116418391; prostaglandin-H2 D-isomerase / glutathione transferase: HPGDS; glutathione S-transferase kappa 1: GSTK1; glutathione S-transferase P: GSTP1.
* 2-(S-Glutathionyl)acetyl chloride => 2-(S-Glutathionyl)acetyl glutathione. 2-(S-Glutathionyl)acetyl chloride + Glutathione <=> 2-(S-Glutathionyl)acetyl glutathione + Hydrochloric acid (R07094, EC 2.5.1.18). Catalysed by glutathione S-transferase: 111522006, GSTT2B, 111522013, 111534279, 111535138, 111536478, GSTO1, GSTO2, MGST3, 111548322, GSTA4, 111549802, 111549804, 111549909, MGST2, MGST1, GSTM4, 111556009, 113219771, 113224602, 113224603, 113224604, 113224605, 113225053, 116418391; prostaglandin-H2 D-isomerase / glutathione transferase: HPGDS; glutathione S-transferase kappa 1: GSTK1; glutathione S-transferase P: GSTP1.
* 1,1-Dichloroethylene => Chloroacetyl chloride. 1,1-Dichloroethylene + NADPH + Oxygen + H+ <=> Chloroacetyl chloride + NADP+ + H2O (R07090, EC 1.14.14.-). Catalysed by cytochrome P450 family 2 subfamily E1: CYP2E1.
* Chloroacetyl chloride => S-(2-Chloroacetyl)glutathione. Chloroacetyl chloride + Glutathione <=> S-(2-Chloroacetyl)glutathione + Hydrochloric acid (R07093, EC 2.5.1.18). Catalysed by glutathione S-transferase: 111522006, GSTT2B, 111522013, 111534279, 111535138, 111536478, GSTO1, GSTO2, MGST3, 111548322, GSTA4, 111549802, 111549804, 111549909, MGST2, MGST1, GSTM4, 111556009, 113219771, 113224602, 113224603, 113224604, 113224605, 113225053, 116418391; prostaglandin-H2 D-isomerase / glutathione transferase: HPGDS; glutathione S-transferase kappa 1: GSTK1; glutathione S-transferase P: GSTP1.
* Trichloroethene => TCE epoxide. Trichloroethene + NADPH + Oxygen + H+ <=> TCE epoxide + NADP+ + H2O (R07098, EC 1.14.14.1, 1.14.14.-). Catalysed by cytochrome P450 family 1 subfamily A1: CYP1A1; cytochrome P450 family 1 subfamily A2: CYP1A2; cytochrome P450 family 2 subfamily E1: CYP2E1.
* Trichloroethene <=> Chloral. Trichloroethene + NADPH + Oxygen + H+ <=> Chloral + NADP+ + H2O (R07099, EC 1.14.14.1, 1.14.14.-). Catalysed by cytochrome P450 family 1 subfamily A1: CYP1A1; cytochrome P450 family 1 subfamily A2: CYP1A2; cytochrome P450 family 2 subfamily E1: CYP2E1.
* Chloral hydrate => Trichloroacetate. Chloral hydrate + NAD+ <=> Trichloroacetate + NADH + H+ (R07104, EC 1.2.1.5). Catalysed by aldehyde dehydrogenase (NAD(P)+): ALDH3B2 (111522439), ALDH3B1 (111522453), ALDH3A1 (111528836).
* Chloral hydrate => Trichloroethanol. Chloral hydrate + NADH + H+ <=> Trichloroethanol + NAD+ + H2O (R07105, EC 1.1.1.1). Catalysed by S-(hydroxymethyl)glutathione dehydrogenase / alcohol dehydrogenase: ADH5 (111525499); alcohol dehydrogenase 1/7: 111525512, 111534960, ADH7 (111547956), 111547998, 113223322, 113223323, 113223324; alcohol dehydrogenase 6: ADH6 (111525514); alcohol dehydrogenase 4: ADH4 (111525498).
* Trichloroethanol <=> Trichloroethanol glucuronide. Trichloroethanol + UDP-glucuronate <=> Trichloroethanol glucuronide + UDP (R07106, EC 2.4.1.17). Catalysed by glucuronosyltransferase: 111523766, 111528188, 111528189, 111529608, 111529609, UGT2A3 (111529611), UGT2B4 (111529612), 111529615, 111529733, 111535247, 111553768, 111555797, 111555799, 113223553, 113223554, 113223555, 116418968.
* Trichloroethanol => Trichloroacetate. Trichloroethanol + 2 NADPH + 2 Oxygen + 2 H+ <=> Trichloroacetate + 2 NADP+ + 3 H2O (R07107, EC 1.14.14.-). Catalysed by cytochrome P450 family 2 subfamily E1: CYP2E1.
* Trichloroethene => S-(1,2-Dichlorovinyl)glutathione. Trichloroethene + Glutathione <=> S-(1,2-Dichlorovinyl)glutathione + Hydrochloric acid (R07100, EC 2.5.1.18). Catalysed by glutathione S-transferase: 111522006, GSTT2B, 111522013, 111534279, 111535138, 111536478, GSTO1, GSTO2, MGST3, 111548322, GSTA4, 111549802, 111549804, 111549909, MGST2, MGST1, GSTM4, 111556009, 113219771, 113224602, 113224603, 113224604, 113224605, 113225053, 116418391; prostaglandin-H2 D-isomerase / glutathione transferase: HPGDS; glutathione S-transferase kappa 1: GSTK1; glutathione S-transferase P: GSTP1.
* 1,2-Dibromoethane => 2-Bromoacetaldehyde. 1,2-Dibromoethane + NADPH + Oxygen + H+ <=> 2-Bromoacetaldehyde + NADP+ + H2O + Hydrobromic acid (R07112, EC 1.14.14.-). Catalysed by cytochrome P450 family 2 subfamily E1: CYP2E1.
* 2-Bromoacetaldehyde => S-(Formylmethyl)glutathione. 2-Bromoacetaldehyde + Glutathione <=> S-(Formylmethyl)glutathione + Hydrobromic acid (R07116, EC 2.5.1.18). Catalysed by glutathione S-transferase: 111522006, GSTT2B, 111522013, 111534279, 111535138, 111536478, GSTO1, GSTO2, MGST3, 111548322, GSTA4, 111549802, 111549804, 111549909, MGST2, MGST1, GSTM4, 111556009, 113219771, 113224602, 113224603, 113224604, 113224605, 113225053, 116418391; prostaglandin-H2 D-isomerase / glutathione transferase: HPGDS; glutathione S-transferase kappa 1: GSTK1; glutathione S-transferase P: GSTP1.
* 1,2-Dibromoethane => Glutathione episulfonium ion. 1,2-Dibromoethane + Glutathione + H+ <=> Glutathione episulfonium ion + 2 Hydrobromic acid (R07113, EC 2.5.1.18). Catalysed by glutathione S-transferase: 111522006, GSTT2B, 111522013, 111534279, 111535138, 111536478, GSTO1, GSTO2, MGST3, 111548322, GSTA4, 111549802, 111549804, 111549909, MGST2, MGST1, GSTM4, 111556009, 113219771, 113224602, 113224603, 113224604, 113224605, 113225053, 116418391; prostaglandin-H2 D-isomerase / glutathione transferase: HPGDS; glutathione S-transferase kappa 1: GSTK1; glutathione S-transferase P: GSTP1.
* Aflatoxin B1 => Aflatoxin Q1. Aflatoxin B1 + Oxygen + NADPH + H+ <=> Aflatoxin Q1 + H2O + NADP+ (R09404, EC 1.14.14.1, 1.14.14.-). Catalysed by cytochrome P450 family 3 subfamily A4: CYP3A4, 111534893; cytochrome P450 family 3 subfamily A5: CYP3A5 (111526378).
* Aflatoxin B1 => Aflatoxin M1. Aflatoxin B1 + Oxygen + NADPH + H+ <=> Aflatoxin M1 + H2O + NADP+ (R09405, EC 1.14.14.1). Catalysed by cytochrome P450 family 1 subfamily A2: CYP1A2.
* Aflatoxin M1 => Aflatoxin-M1-8,9-epoxide. Aflatoxin M1 + Oxygen + NADPH + H+ <=> Aflatoxin-M1-8,9-epoxide + H2O + NADP+ (R09406, EC 1.14.14.1). Catalysed by cytochrome P450 family 2 subfamily A13: 111554025, 111554024.
* Aflatoxin B1 => Aflatoxin B1-endo-8,9-epoxide. Aflatoxin B1 + Oxygen + NADPH + H+ <=> Aflatoxin B1-endo-8,9-epoxide + H2O + NADP+ (R09407, EC 1.14.14.1). Catalysed by cytochrome P450 family 1 subfamily A2: CYP1A2.
* Aflatoxin B1 => Aflatoxin B1-exo-8,9-epoxide. Aflatoxin B1 + Oxygen + NADPH + H+ <=> Aflatoxin B1-exo-8,9-epoxide + H2O + NADP+ (R09408, EC 1.14.14.1, 1.14.14.-). Catalysed by cytochrome P450 family 1 subfamily A2: CYP1A2; cytochrome P450 family 2 subfamily A6: 111554025; cytochrome P450 family 2 subfamily A13: 111554025, 111554024; cytochrome P450 family 3 subfamily A4: CYP3A4, 111534893; cytochrome P450 family 3 subfamily A5: CYP3A5.
* Aflatoxin B1-exo-8,9-epoxide => Aflatoxin B1exo-8,9-epoxide-GSH. Aflatoxin B1-exo-8,9-epoxide + Glutathione <=> Aflatoxin B1exo-8,9-epoxide-GSH (R09409, EC 2.5.1.18). Catalysed by glutathione S-transferase: 111522006, GSTT2B, 111522013, 111534279, 111535138, 111536478, GSTO1, GSTO2, MGST3, 111548322, GSTA4, 111549802, 111549804, 111549909, MGST2, MGST1, GSTM4, 111556009, 113219771, 113224602, 113224603, 113224604, 113224605, 113225053, 116418391; prostaglandin-H2 D-isomerase / glutathione transferase: HPGDS; glutathione S-transferase kappa 1: GSTK1; glutathione S-transferase P: GSTP1.
* Aflatoxin B1-exo-8,9-epoxide => Aflatoxin B1 diol. Aflatoxin B1-exo-8,9-epoxide + H2O <=> Aflatoxin B1 diol (R09410, EC 3.3.2.9). Catalysed by microsomal epoxide hydrolase: EPHX1.
* 7,12-Dimethylbenz[a]anthracene => 1a,11b-Dihydro-4,9-dimethylbenz[a]anthra[3,4-b]oxirene. 7,12-Dimethylbenz[a]anthracene + Oxygen + NADPH + H+ <=> 1a,11b-Dihydro-4,9-dimethylbenz[a]anthra[3,4-b]oxirene + H2O + NADP+ (R09416, EC 1.14.14.1). Catalysed by cytochrome P450 family 1 subfamily B1: CYP1B1.
* 1a,11b-Dihydro-4,9-dimethylbenz[a]anthra[3,4-b]oxirene => trans-3,4-Dihydro-3,4-dihydroxy-7,12-dimethylbenz[a]anthracene. 1a,11b-Dihydro-4,9-dimethylbenz[a]anthra[3,4-b]oxirene + H2O <=> trans-3,4-Dihydro-3,4-dihydroxy-7,12-dimethylbenz[a]anthracene (R09417, EC 3.3.2.9). Catalysed by microsomal epoxide hydrolase: EPHX1.
* trans-3,4-Dihydro-3,4-dihydroxy-7,12-dimethylbenz[a]anthracene => (1aalpha,2beta,3alpha,11calpha)-1a,2,3,11c-Tetrahydro-6,11-dimethylbenzo[6,7]phenanthro[3,4-b]oxirene-2,3-diol. trans-3,4-Dihydro-3,4-dihydroxy-7,12-dimethylbenz[a]anthracene + Oxygen + NADPH + H+ <=> (1aalpha,2beta,3alpha,11calpha)-1a,2,3,11c-Tetrahydro-6,11-dimethylbenzo[6,7]phenanthro[3,4-b]oxirene-2,3-diol + H2O + NADP+ (R09418, EC 1.14.14.1). Catalysed by cytochrome P450 family 1 subfamily A1: CYP1A1; cytochrome P450 family 1 subfamily B1: CYP1B1.
* 4-(N-Nitrosomethylamino)-1-(3-pyridyl)-1-butanone => 4-(Methylnitrosamino)-1-(3-pyridyl)-1-butanol. 4-(N-Nitrosomethylamino)-1-(3-pyridyl)-1-butanone + NADPH + H+ <=> 4-(Methylnitrosamino)-1-(3-pyridyl)-1-butanol + NADP+ (R09420, EC 1.1.1.146, 1.1.1.184). Catalysed by carbonyl reductase 1: CBR1 (111525655); carbonyl reductase 3: CBR3 (111525662); corticosteroid 11-beta-dehydrogenase isozyme 1: HSD11B1L (111521948), HSD11B1 (111531104).
* 4-(Methylnitrosamino)-1-(3-pyridyl)-1-butanol => 1-(Methylnitrosoamino)-4-(3-pyridinyl)-1,4-butanediol. 4-(Methylnitrosamino)-1-(3-pyridyl)-1-butanol + Oxygen + NADPH + H+ <=> 1-(Methylnitrosoamino)-4-(3-pyridinyl)-1,4-butanediol + H2O + NADP+ (R09424, EC 1.14.14.1, 1.14.14.-). Catalysed by cytochrome P450 family 2 subfamily A6: 111554025; cytochrome P450 family 2 subfamily A13: 111554025, 111554024.
* 4-(Methylnitrosamino)-1-(3-pyridyl)-1-butanol => alpha-[3-[(Hydroxymethyl)nitrosoamino]propyl]-3-pyridinemethanol. 4-(Methylnitrosamino)-1-(3-pyridyl)-1-butanol + Oxygen + NADPH + H+ <=> alpha-[3-[(Hydroxymethyl)nitrosoamino]propyl]-3-pyridinemethanol + H2O + NADP+ (R09425, EC 1.14.14.1, 1.14.14.-). Catalysed by cytochrome P450 family 2 subfamily A6: 111554025; cytochrome P450 family 2 subfamily A13: 111554025, 111554024.
* Links 4-(Methylnitrosamino)-1-(3-pyridyl)-1-butanol and 4-(Methylnitrosamino)-1-(3-pyridyl)-1-butanol glucuronide. 4-(Methylnitrosamino)-1-(3-pyridyl)-1-butanol + UDP-glucuronate <=> 4-(Methylnitrosamino)-1-(3-pyridyl)-1-butanol glucuronide + UDP (R09426, EC 2.4.1.17). Catalysed by glucuronosyltransferase: 111523766, 111528188, 111528189, 111529608, 111529609, UGT2A3, UGT2B4, 111529615, 111529733, 111535247, 111553768, 111555797, 111555799, 113223553, 113223554, 113223555, 116418968.
* Links 4-(Methylnitrosamino)-1-(3-pyridyl)-1-butanol and NNAL-N-glucuronide. 4-(Methylnitrosamino)-1-(3-pyridyl)-1-butanol + UDP-glucuronate <=> NNAL-N-glucuronide + UDP (R09427, EC 2.4.1.17). Catalysed by glucuronosyltransferase: 111523766, 111528188, 111528189, 111529608, 111529609, UGT2A3, UGT2B4, 111529615, 111529733, 111535247, 111553768, 111555797, 111555799, 113223553, 113223554, 113223555, 116418968.
* 4-(N-Nitrosomethylamino)-1-(3-pyridyl)-1-butanone => 4-[(Hydroxymethyl)nitrosoamino]-1-(3-pyridinyl)-1-butanone. 4-(N-Nitrosomethylamino)-1-(3-pyridyl)-1-butanone + Oxygen + NADPH + H+ <=> 4-[(Hydroxymethyl)nitrosoamino]-1-(3-pyridinyl)-1-butanone + H2O + NADP+ (R09421, EC 1.14.14.1, 1.14.14.-). Catalysed by cytochrome P450 family 2 subfamily E1: CYP2E1; cytochrome P450 family 2 subfamily A6: 111554025; cytochrome P450 family 2 subfamily A13: 111554025, 111554024; cytochrome P450 family 2 subfamily D6: 111548933, CYP2D6 (111548934).
* 4-(N-Nitrosomethylamino)-1-(3-pyridyl)-1-butanone => 4-Hydroxy-4-(methylnitrosoamino)-1-(3-pyridinyl)-1-butanone. 4-(N-Nitrosomethylamino)-1-(3-pyridyl)-1-butanone + Oxygen + NADPH + H+ <=> 4-Hydroxy-4-(methylnitrosoamino)-1-(3-pyridinyl)-1-butanone + H2O + NADP+ (R09423, EC 1.14.14.1, 1.14.14.-). Catalysed by cytochrome P450 family 1 subfamily A1: CYP1A1; cytochrome P450 family 2 subfamily A6: 111554025; cytochrome P450 family 2 subfamily A13: 111554025, 111554024; cytochrome P450 family 3 subfamily A4: CYP3A4, 111534893.
* 7,12-Dimethylbenz[a]anthracene => 7-Hydroxymethyl-12-methylbenz[a]anthracene. 7,12-Dimethylbenz[a]anthracene + Oxygen + NADPH + H+ <=> 7-Hydroxymethyl-12-methylbenz[a]anthracene + H2O + NADP+ (R09441, EC 1.14.14.-). Catalysed by cytochrome P450 family 2 subfamily B6: 111554026.
* 7-Hydroxymethyl-12-methylbenz[a]anthracene => 7-Hydroxymethyl-12-methylbenz[a]anthracene sulfate. 7-Hydroxymethyl-12-methylbenz[a]anthracene + 3'-Phosphoadenylyl sulfate <=> 7-Hydroxymethyl-12-methylbenz[a]anthracene sulfate + Adenosine 3',5'-bisphosphate (R09444, EC 2.8.2.14). Catalysed by bile-salt sulfotransferase: SULT2A1 (111520101).
* 7,12-Dimethylbenz[a]anthracene => 7,12-Dimethylbenz[a]anthracene 5,6-oxide. 7,12-Dimethylbenz[a]anthracene + Oxygen + NADPH + H+ <=> 7,12-Dimethylbenz[a]anthracene 5,6-oxide + H2O + NADP+ (R09442, EC 1.14.14.1). Catalysed by cytochrome P450 family 1 subfamily A1: CYP1A1; cytochrome P450 family 1 subfamily B1: CYP1B1.
* 7,12-Dimethylbenz[a]anthracene 5,6-oxide => trans-5,6-Dihydro-5,6-dihydroxy-7,12-dimethylbenz[a]anthracene. 7,12-Dimethylbenz[a]anthracene 5,6-oxide + H2O <=> trans-5,6-Dihydro-5,6-dihydroxy-7,12-dimethylbenz[a]anthracene (R09443, EC 3.3.2.9). Catalysed by microsomal epoxide hydrolase: EPHX1.
